MapMan bin: Solute transport > carrier-mediated transport > MFS superfamily > DHA-1 family
Species: Zea mays
Database: MapMan bin assignment (MapMan store resource 537)
Identifier: 24.2.2.2
Parent bin: Solute transport > carrier-mediated transport > MFS superfamily
Child terms with annotated genes: Solute transport > carrier-mediated transport > MFS superfamily > DHA-1 family > metal chelator transporter (ZIF/TOM) (13); Solute transport > carrier-mediated transport > MFS superfamily > DHA-1 family > metal chelator transporter (TCR) (6); Solute transport > carrier-mediated transport > MFS superfamily > DHA-1 family > phosphate transporter (PHT5) (5)

Solute transport > carrier-mediated transport > MFS superfamily > DHA-1 family > metal chelator transporter (ZIF/TOM) (13):
- LOC103643145 (probable peptide/nitrate transporter At3g43790)
- LOC103650045 (protein ZINC INDUCED FACILITATOR-LIKE 1)
- LOC100273965 (uncharacterized LOC100273965)
- LOC100281772 (transporter of mugineic acid3)
- LOC100191783 (carbohydrate transporter/ sugar porter/ transporter)
- LOC541978 (transporter of mugineic acid2)
- LOC103650238 (protein ZINC INDUCED FACILITATOR-LIKE 1)
- LOC100284468 (carbohydrate transporter/ sugar porter/ transporter)
- LOC103650434 (protein ZINC INDUCED FACILITATOR-LIKE 1)
- LOC100192005 (carbohydrate transporter/ sugar porter/ transporter)
- LOC103636686 (protein ZINC INDUCED FACILITATOR-LIKE 1)
- LOC100216807 (major facilitator superfamily pseudogene)
- LOC100280090 (uncharacterized LOC100280090)

Solute transport > carrier-mediated transport > MFS superfamily > DHA-1 family > metal chelator transporter (TCR) (6):
LOC100191596, LOC100272739, LOC100277128, LOC103648692, Zm00001d012070, Zm00001d032330

Solute transport > carrier-mediated transport > MFS superfamily > DHA-1 family > phosphate transporter (PHT5) (5):
LOC100193704 LOC100501338 LOC100501893 LOC103638144 LOC103641951
